MapMan bin: Protein homeostasis > ubiquitin-proteasome system > membrane-associated protein degradation > CDC48-NPL4-UFD1 chaperone complex > component UFD1
Species: Zea mays
Database: MapMan bin assignment (PLAZA 5.0)
Identifier: 19.2.4.1.2
Parent bin: Protein homeostasis > ubiquitin-proteasome system > membrane-associated protein degradation > CDC48-NPL4-UFD1 chaperone complex

Genes assigned to this bin (3):
- LOC100282805 (uncharacterized LOC100282805)
- Zm00001eb124490
- LOC100282176 (uncharacterized LOC100282176)
